A KEGG organism pathway
Organism: Pelotomaculum thermopropionicum (Prokaryotes > Bacteria > Clostridia > Pelotomaculum)
Genes are placed on KEGG's reference pathway by orthology. The organism may not use every step.

Reaction sequence 1:
1. L-Aspartate => 4-Phospho-L-aspartate. ATP + L-Aspartate <=> ADP + 4-Phospho-L-aspartate (R00480, EC 2.7.2.4). Catalysed by aspartate kinase: LysC (PTH_1287), LysC (PTH_1599).
2. 4-Phospho-L-aspartate => L-Aspartate 4-semialdehyde. L-Aspartate 4-semialdehyde + Orthophosphate + NADP+ <=> 4-Phospho-L-aspartate + NADPH + H+ (R02291, EC 1.2.1.11). Catalysed by aspartate-semialdehyde dehydrogenase: Asd (PTH_1286).
3. L-Aspartate 4-semialdehyde <=> L-Homoserine. L-Homoserine + NAD+ <=> L-Aspartate 4-semialdehyde + NADH + H+ (R01773, EC 1.1.1.3). Catalysed by homoserine dehydrogenase: ThrA (PTH_1601). Alternatively: L-Homoserine + NADP+ <=> L-Aspartate 4-semialdehyde + NADPH + H+ (R01775, EC 1.1.1.3). Catalysed by homoserine dehydrogenase: ThrA.
4. L-Homoserine => O-Phospho-L-homoserine. ATP + L-Homoserine <=> ADP + O-Phospho-L-homoserine (R01771, EC 2.7.1.39). Catalysed by homoserine kinase: ThrB (PTH_1600).
5. O-Phospho-L-homoserine => L-Threonine. O-Phospho-L-homoserine + H2O <=> L-Threonine + Orthophosphate (R01466, EC 4.2.3.1). Catalysed by threonine synthase: ThrC (PTH_2670).

Reaction sequence 2 (genes listed for only part of it):
1. 3-Phospho-D-glycerate <=> 3-Phosphonooxypyruvate. 3-Phospho-D-glycerate + NAD+ <=> 3-Phosphonooxypyruvate + NADH + H+ (R01513, EC 1.1.1.95). Catalysed by D-3-phosphoglycerate dehydrogenase / 2-oxoglutarate reductase: SerA (PTH_0012).
2. 3-Phosphonooxypyruvate <=> O-Phospho-L-serine. Reaction R04173. No gene is listed for this step.
3. O-Phospho-L-serine => L-Serine. O-Phospho-L-serine + H2O <=> L-Serine + Orthophosphate (R00582, EC 3.1.3.3). Catalysed by phosphoserine phosphatase: GpmB (PTH_1315).

Further reactions:
* Glycine <=> L-Serine. 5,10-Methylenetetrahydrofolate + Glycine + H2O <=> Tetrahydrofolate + L-Serine (R00945, EC 2.1.2.1). Catalysed by glycine hydroxymethyltransferase: GlyA (PTH_2824).
* L-Serine => Pyruvate. L-Serine <=> Pyruvate + Ammonia (R00220, EC 4.3.1.19). Catalysed by threonine dehydratase: IlvA (PTH_0102).
* L-Threonine => 2-Oxobutanoate. L-Threonine <=> 2-Oxobutanoate + Ammonia (R00996, EC 4.3.1.19). Catalysed by threonine dehydratase: IlvA.
* L-Serine => Phosphatidylserine. CDP-diacylglycerol + L-Serine <=> CMP + Phosphatidylserine (R01800, EC 2.7.8.8). Catalysed by CDP-diacylglycerol---serine O-phosphatidyltransferase: PssA (PTH_1986).
* L-Serine => L-Tryptophan. L-Serine + Indoleglycerol phosphate <=> L-Tryptophan + D-Glyceraldehyde 3-phosphate + H2O (R02722, EC 4.2.1.20). Catalysed by tryptophan synthase alpha chain: TrpA (PTH_1623); tryptophan synthase beta chain: TrpB (PTH_1624); tryptophan synthase beta chain: PTH_0608.
* 2-Phospho-D-glycerate <=> 3-Phospho-D-glycerate (R01518, EC 5.4.2.12). Catalysed by 2,3-bisphosphoglycerate-independent phosphoglycerate mutase: GpmI (PTH_2720); 2,3-bisphosphoglycerate-independent phosphoglycerate mutase: PTH_1598.

The pathway described above: Glycine, serine and threonine metabolism - Pelotomaculum thermopropionicum
KEGG pathway pth00260
Class: Metabolism > Amino acid metabolism

Serine is derived from 3-phospho-D-glycerate, an intermediate of glycolysis, and glycine is derived from serine. Threonine is an essential amino acid, which animals cannot synthesize. In bacteria and plants, threonine is derived from aspartate.

Modules complete in this genome:
* Threonine biosynthesis, aspartate => homoserine => threonine (M00018)
